Organism: Candidatus Desulfovibrio trichonymphae. Proteins placed by automatic annotation (unreviewed entries).

Sub-pathway: D-glyceraldehyde 3-phosphate and glycerone phosphate from D-glucose
Step 2 of 4: glucose-6-phosphate isomerase (EC 5.3.1.9). Genes: pgi (RSDT_0952, A0A1J1E4T1)
  alpha-D-glucose 6-phosphate = beta-D-fructose 6-phosphate [RHEA:11816]

Sub-pathway: D-glyceraldehyde 3-phosphate from glycerone phosphate
Step 1 of 1: triose-phosphate isomerase (EC 5.3.1.1). Genes: tpiA (RSDT_0270, A0A1J1DXG6)
  D-glyceraldehyde 3-phosphate = dihydroxyacetone phosphate [RHEA:18585]

Sub-pathway: pyruvate from D-glyceraldehyde 3-phosphate
Step 2 of 5: phosphoglycerate kinase (EC 2.7.2.3). Genes: pgk (RSDT_0765, A0A1J1DUA1)
  (2R)-3-phosphoglycerate + ATP = (2R)-3-phospho-glyceroyl phosphate + ADP [RHEA:14801]
Step 3 of 5: phosphoglycerate mutase (2,3-diphosphoglycerate-dependent) (EC 5.4.2.11); phosphoglycerate mutase (2,3-diphosphoglycerate-independent) (EC 5.4.2.12). Genes: gpmI (RSDT_0534, A0A1J1DY75)
  (2R)-2-phosphoglycerate = (2R)-3-phosphoglycerate [RHEA:15901]
Step 4 of 5: phosphopyruvate hydratase (EC 4.2.1.11). Genes: eno (RSDT_0949, A0A1J1DUQ8)
  (2R)-2-phosphoglycerate = phosphoenolpyruvate + H2O [RHEA:10164]

Pathway: glycolysis (carbohydrate degradation) in Candidatus Desulfovibrio trichonymphae.
